# Ribosome biogenesis in eukaryotes - Enterobacter asburiae L1
KEGG pathway eau03008
Organism: Enterobacter asburiae L1 (Prokaryotes > Bacteria > Enterobacteria > Enterobacter)
Derived from the reference map by orthology, which does not show that the pathway is active here.
Class: Genetic Information Processing > Translation

Genes
rnc (DI57_02550): ribonuclease III [K03685; EC 3.1.26.3]
DI57_16505: oligoribonuclease [K13288; EC 3.1.-.-]
